One subsystem of EMBL GEMs Thermodesulfovibrio yellowstonii DSM 11347, a genome-scale metabolic model of Thermodesulfovibrio yellowstonii DSM 11347: 9 reactions and 4 genes.
The model file names no subsystems; reactions are grouped by the subsystem or pathway that their identifiers have in BiGG, VMH, KEGG or MetaCyc, so a group may be only a fragment of its pathway.

reaction | equation | compartment | EC | gene rule | PMID
Citramalate synthase | Acetyl-CoA + H2O + Pyruvate => CoA + H+ + Citramalate | cytosol | - | YP_002248626.1 | -
Citramalate dehydratase | Citramalate <=> H2O + Citraconate | cytosol | - | - | -
3-methylmalate hydratase | H2O + Citraconate <=> D-erythro-3-Methylmalate | cytosol | 4.2.1.35 | - | -
3-methylmalate dehydrogenase | NAD+ + D-erythro-3-Methylmalate => H+ + NADH + 2-methyl-3-oxosuccinate | cytosol | 1.1.1 | - | -
2-methyl-3-oxosuccinate decarboxylation | H+ + 2-methyl-3-oxosuccinate => 2-Oxobutanoate + CO2 | cytosol | 4.1.1.3 | none (spontaneous) | -
Ornithine transacetylase | N2-Acetyl-L-ornithine + L-Glutamate <=> N-Acetyl-L-glutamate + Ornithine | cytosol | 2.3.1.35 | YP_002249320.1 | -
Phenylacetate-CoA ligase (hydroxyphenylacetate) | ATP + CoA + 4-Hydroxyphenylacetate => AMP + Diphosphate + 4 Hydroxyphenylacetyl CoA C29H42N7O18P3S | cytosol | 6.2.1.- | YP_002248623.1 | -
Phenylacetate-CoA ligase (indoleacetate) | ATP + CoA + Indole 3 acetate => AMP + Diphosphate + S-2-(indol-3-yl)acetyl-CoA | cytosol | - | YP_002248623.1 | -
Phosphoserine:homoserine phosphotransferase | L-Homoserine + O-Phospho-L-serine => O-Phospho-L-homoserine + L-Serine | cytosol | - | YP_002249667.1 | -

Genes: YP_002248626.1, YP_002249320.1, YP_002248623.1, YP_002249667.1

Subsystem: Amino Acid Metabolism